Pathway: Glyoxylate and dicarboxylate metabolism - Gimesia alba
KEGG pathway gaz00630
Organism: Gimesia alba (Prokaryotes > Bacteria > Planctomycetota > Gimesia)
The steps and any description are KEGG's general ones. This genome's genes are matched to them by orthology.
Only part of this genome's gene assignments is listed here.
Class: Metabolism > Carbohydrate metabolism

[Glyoxylate cycle (module M00012, partly present)]
1. Acetyl-CoA + Oxaloacetate <=> Citrate. Citrate + CoA <=> Acetyl-CoA + H2O + Oxaloacetate (R00351, EC 2.3.3.1, 2.3.3.5). Catalysed by citrate synthase: citZ_2 (Pan241w_55170); 2-methylcitrate synthase: citZ_1 (Pan241w_47040).
2. Citrate <=> cis-Aconitate. Citrate <=> cis-Aconitate + H2O (R01325, EC 4.2.1.3). Catalysed by aconitate hydratase A / 2-methylisocitrate dehydratase: acn (Pan241w_13210).
3. cis-Aconitate <=> Isocitrate. Isocitrate <=> cis-Aconitate + H2O (R01900, EC 4.2.1.3). Catalysed by aconitate hydratase A / 2-methylisocitrate dehydratase: acn.
4. Isocitrate => Glyoxylate. Reaction R00479.
5. Acetyl-CoA + Glyoxylate => (S)-Malate. Reaction R00472 or R00473 then R10612.
6. (S)-Malate <=> Oxaloacetate. (S)-Malate + NAD+ <=> Oxaloacetate + NADH + H+ (R00342, EC 1.1.1.37). Catalysed by malate dehydrogenase: mdh (Pan241w_35330).

[Further reactions]
Acetyl-CoA => Acetoacetyl-CoA. 2 Acetyl-CoA <=> CoA + Acetoacetyl-CoA (R00238, EC 2.3.1.9). Catalysed by acetyl-CoA C-acetyltransferase: thlA (Pan241w_36220).
Glycolate + Oxygen <=> Glyoxylate + Hydrogen peroxide (R00475, EC 1.1.3.15). Catalysed by glycolate dehydrogenase iron-sulfur subunit: lutA_2 (Pan241w_23760).
Hydrogen peroxide => Oxygen. 2 Hydrogen peroxide <=> Oxygen + 2 H2O (R00009, EC 1.11.1.6). Catalysed by catalase: katA_1 (Pan241w_19670).
Glyoxylate + L-Glutamate => 2-Oxoglutarate + Glycine. Glycine + 2-Oxoglutarate <=> Glyoxylate + L-Glutamate (R00372, EC 2.6.1.44, 2.6.1.-). Catalysed by alanine-glyoxylate transaminase / serine-glyoxylate transaminase / serine-pyruvate transaminase: pucG (Pan241w_48320); 2-aminoadipate transaminase: lysN (Pan241w_58950).
Glyoxylate => Glycine. L-Alanine + Glyoxylate <=> Pyruvate + Glycine (R00369, EC 2.6.1.44, 2.6.1.-). Catalysed by alanine-glyoxylate transaminase / serine-glyoxylate transaminase / serine-pyruvate transaminase: pucG; 2-aminoadipate transaminase: lysN.
Glycine => L-Serine. 5,10-Methylenetetrahydrofolate + Glycine + H2O <=> Tetrahydrofolate + L-Serine (R00945, EC 2.1.2.1). Catalysed by glycine hydroxymethyltransferase: glyA (Pan241w_23050).
L-Serine + Glyoxylate <=> Hydroxypyruvate + Glycine (R00588, EC 2.6.1.45). Catalysed by alanine-glyoxylate transaminase / serine-glyoxylate transaminase / serine-pyruvate transaminase: pucG.
Glycine => Ammonia. Glycine + Tetrahydrofolate + NAD+ <=> 5,10-Methylenetetrahydrofolate + Ammonia + CO2 + NADH + H+ (R01221, EC 1.4.1.27). Catalysed by glycine cleavage system P protein (glycine dehydrogenase) subunit 1: gcvPA (Pan241w_13010); dihydrolipoyl dehydrogenase: lpdA (Pan241w_35300), lpd (Pan241w_44620); glycine cleavage system T protein (aminomethyltransferase): gcvT_1 (Pan241w_13790); glycine cleavage system H protein: gcvH_1 (Pan241w_13020), gcvH_2 (Pan241w_46460).
Glycolate => Glyoxylate. Glycolate + Acceptor <=> Glyoxylate + Reduced acceptor (R00476, EC 1.1.99.14). Catalysed by glycolate dehydrogenase iron-sulfur subunit: lutA_2.
L-Glutamate => L-Glutamine. ATP + L-Glutamate + Ammonia <=> ADP + Orthophosphate + L-Glutamine (R00253, EC 6.3.1.2). Catalysed by glutamine synthetase: glnA_1 (Pan241w_06110), glnA_2 (Pan241w_07900), glnA_3 (Pan241w_40760).
Hydroxypyruvate <=> 2-Hydroxy-3-oxopropanoate (R01394, EC 5.3.1.22). Catalysed by hydroxypyruvate isomerase: hyi_2 (Pan241w_36610).
D-Glycerate => 2-Phospho-D-glycerate. D-Glycerate + ATP <=> 2-Phospho-D-glycerate + ADP (R08572, EC 2.7.1.165). Catalysed by glycerate 2-kinase: ttuD (Pan241w_10410).
Acetate => Acetyl-CoA. ATP + Acetate + CoA <=> AMP + Diphosphate + Acetyl-CoA (R00235, EC 6.2.1.1). Catalysed by acetyl-CoA synthetase: acsA (Pan241w_01610).
4-Hydroxy-2-oxoglutarate <=> Pyruvate + Glyoxylate (R00470, EC 4.1.3.42). Catalysed by 2-dehydro-3-deoxyphosphogluconate aldolase / (4S)-4-hydroxy-2-oxoglutarate aldolase: kdgA (Pan241w_25080).
N-Formylderivatives => Formate. 10-Formyltetrahydrofolate + H2O <=> Formate + Tetrahydrofolate (R00944, EC 3.5.1.10). Catalysed by formyltetrahydrofolate deformylase: purU (Pan241w_39810).
